Complex: Predicted complex APTX-LIG4
Organism: Homo sapiens
Complex Portal accession: CPX-11581

Components:
LIG4 (DNA ligase 4, UniProt P49917)
APTX (Aprataxin, UniProt Q7Z2E3)

hu.MAP: huMAP3_13977.1
Evidence: machine learning method evidence used in automatic assertion (ECO:0008004)